One subsystem of Pvulpinum (Penicillium-GEMs), a genome-scale metabolic model of Penicillium vulpinum: 3 reactions and 3 genes.
The model file names no subsystems; reactions are grouped by the subsystem or pathway that their identifiers have in BiGG, VMH, KEGG or MetaCyc, so a group may be only a fragment of its pathway.

1. no name ENZRXN-3401
   1-octanol + an oxidized electron acceptor => 1-octanal + a reduced electron acceptor  (CCO-CYTOSOL)
   Genes: PENSP8T00000007437

2. 1-octanal dehydrogenase (NAD+)
   NAD+ + 1-octanal + H2O => 2 H+ + NADH + octanoate  (CCO-CYTOSOL)
   Genes: PENSP8T00000009487

3. octanoyl-CoA ligase
   ATP + CoA + octanoate => octanoyl-CoA + AMP + diphosphate  (CCO-CYTOSOL)
   Genes: PENSP8T00000001558

Subsystem: octane oxidation